One subsystem of Lelliottia_amnigena_S28_bc28_testmultiplegenomes (TheMEMOLab/SalmonMicrobialGenomeAtlas_SMGA), a genome-scale metabolic model of Lelliottia amnigena: 15 reactions and 13 genes.

- ATP + 5-Phospho-alpha-D-ribose 1-diphosphate → Diphosphate + 1-(5-Phosphoribosyl)-ATP in the cytosol. ATP phosphoribosyltransferase (EC 2.4.2.17), encoded by Lelliottia_amnigena_S28_bc28__testmultiplegenomes.RAST.CDS.4019.
- H2O + 1-(5-Phosphoribosyl)-ATP → H+ + Diphosphate + 1-(5-Phosphoribosyl)-AMP in the cytosol. phosphoribosyl-ATP pyrophosphatase (EC 3.6.1.31), encoded by Lelliottia_amnigena_S28_bc28__testmultiplegenomes.RAST.CDS.4013.
- H2O + 1-(5-Phosphoribosyl)-AMP → 1-(5-Phosphoribosyl)-5-[(5-phosphoribosylamino)methylideneamino]imidazole-4-carboxamide in the cytosol. phosphoribosyl-AMP cyclohydrolase (EC 3.5.4.19), encoded by Lelliottia_amnigena_S28_bc28__testmultiplegenomes.RAST.CDS.4013.
- 1-(5-Phosphoribosyl)-5-[(5-phosphoribosylamino)methylideneamino]imidazole-4-carboxamide ⇌ 5-[(5-phospho-1-deoxyribulos-1-ylamino)methylideneamino]-1-(5-phosphoribosyl)imidazole-4-carboxamide in the cytosol. 1-(5-phosphoribosyl)-5-[(5-phosphoribosylamino)methylideneamino)imidazole-4-carboxamide isomerase (EC 5.3.1.16), encoded by Lelliottia_amnigena_S28_bc28__testmultiplegenomes.RAST.CDS.4015.
- L-glutamine + 5-[(5-phospho-1-deoxyribulos-1-ylamino)methylideneamino]-1-(5-phosphoribosyl)imidazole-4-carboxamide → 5-Amino-1-(5-Phospho-D-ribosyl)imidazole-4-carboxamide + D-erythro-1-(Imidazol-4-yl)glycerol 3-phosphate + L-glutamate + H+ in the cytosol. Imidazole-glycerol-3-phosphate synthase (EC 2.4.2.-, 4.1.3.-, 4.3.2.), encoded by Lelliottia_amnigena_S28_bc28__testmultiplegenomes.RAST.CDS.4014.
- D-erythro-1-(Imidazol-4-yl)glycerol 3-phosphate → H2O + 3-(Imidazol-4-yl)-2-oxopropyl phosphate in the cytosol. imidazoleglycerol-phosphate dehydratase (EC 4.2.1.19), encoded by Lelliottia_amnigena_S28_bc28__testmultiplegenomes.RAST.CDS.4016.
- 2-Oxoglutarate + L-Histidinol phosphate ⇌ L-glutamate + 3-(Imidazol-4-yl)-2-oxopropyl phosphate in the cytosol. Histidinol-phosphate aminotransferase (EC 2.6.1.9), encoded by Lelliottia_amnigena_S28_bc28__testmultiplegenomes.RAST.CDS.4017.
- H2O + L-Histidinol phosphate → L-Histidinol + phosphate in the cytosol. histidinol-phosphatase (EC 3.1.3.15), encoded by Lelliottia_amnigena_S28_bc28__testmultiplegenomes.RAST.CDS.4016.
- L-Histidinol + NAD+ ⇌ H+ + L-Histidinal + NADH in the cytosol. L-histidinol:NAD+ oxidoreductase, encoded by Lelliottia_amnigena_S28_bc28__testmultiplegenomes.RAST.CDS.4018.
- H2O + L-Histidinal + NAD+ → 2 H+ + L-histidine + NADH in the cytosol. L-histidinal:NAD+ oxidoreductase, encoded by Lelliottia_amnigena_S28_bc28__testmultiplegenomes.RAST.CDS.4018.
- L-histidine → Ammonium + Urocanate in the cytosol. Histidase, encoded by Lelliottia_amnigena_S28_bc28__testmultiplegenomes.RAST.CDS.970.
- H2O + Urocanate → 4-Imidazolone-5-propanoate in the cytosol. Urocanase (EC 4.2.1.49), encoded by Lelliottia_amnigena_S28_bc28__testmultiplegenomes.RAST.CDS.971.
- 4-Imidazolone-5-propanoate + H2O → N-Formimidoyl-L-glutamate + H+ in the cytosol. Imidazolonepropionase (EC 3.5.2, 3.5.2.7), encoded by Lelliottia_amnigena_S28_bc28__testmultiplegenomes.RAST.CDS.974.
- N-Formimidoyl-L-glutamate + H2O + H+ → Formamide + L-glutamate in the cytosol. formimidoylglutamase (EC 3.5.3.8), encoded by Lelliottia_amnigena_S28_bc28__testmultiplegenomes.RAST.CDS.973.
- H2O + Indole-3-acetamide → indole-3-acetate + Ammonium in the cytosol. iad[c] amidohydrolase, encoded by Lelliottia_amnigena_S28_bc28__testmultiplegenomes.RAST.CDS.1444 or Lelliottia_amnigena_S28_bc28__testmultiplegenomes.RAST.CDS.1087.

Subsystem: Histidine metabolism